lysine degradation II

Organism: Zea mays B73
Source: MaizeGDB_E2P2_B73 E2P2 pathway table (computationally predicted pathway/genome database)

Identifier: LYSINE-DEG2-PWY
Synonyms: lysine degradation I
Pathway class: L-lysine Degradation
Evidence in the reference record: experimental
References: PMID 14576281

Summary (from the reference record of this pathway):
In plants, the essential amino acid lysine is catabolized via the alpha-amino adipate pathway. The lysine catabolism pathway is an important route for balancing lysine levels, mostly because high level lysine is toxic to plants. In Arabidopsis, a bifunctional gene encodes the first two enzymes of the pathway, lysine-ketoglutarate reductase (LKR) and saccharopine dehydrogenase (SDH). The LKR/SDH activity was up-regulated by the plant hormone ABA and by sugar starvation which suggested a role of lysine catabolism in the regulation of carbon/nitrogen partitioning [PMID 14576281].

Steps:
1. L-lysine + 2-oxoglutarate + NADPH + H+ => H2O + NADP+ + L-saccharopine (EC 1.5.1.8; 1.5.1.8-RXN)
   no enzyme is linked to this step in the database
2. L-saccharopine + H2O + NAD+ => L-glutamate + (S)-2-amino-6-oxohexanoate + NADH + H+ (EC 1.5.1.9; 1.5.1.9-RXN)
   enzyme: saccharopine dehydrogenase (NAD(+), L-glutamate-forming), encoded by Zm00001eb048040, Zm00001eb048050, Zm00001eb129620, Zm00001eb129630, Zm00001eb192910, Zm00001eb257190
3. H2O + (S)-2-amino-6-oxohexanoate + NAD+ => 2 H+ + L-2-aminoadipate + NADH (EC 1.2.1.31; ALLYSINE-DEHYDROG-RXN)
   enzyme: L-aminoadipate-semialdehyde dehydrogenase, encoded by Zm00001eb378990
4. L-2-aminoadipate + 2-oxoglutarate => L-glutamate + 2-oxoadipate (EC 2.6.1.39; 2-AMINOADIPATE-AMINOTRANSFERASE-RXN)
   no enzyme is linked to this step in the database
5. 2-oxoadipate + NAD+ + coenzyme A => CO2 + NADH + glutaryl-CoA (EC 1.2.1; 2-KETO-ADIPATE-DEHYDROG-RXN)
   no enzyme is linked to this step in the database
6. glutaryl-CoA + an oxidized electron-transfer flavoprotein + H+ <=> (E)-glutaconyl-CoA + a reduced electron-transfer flavoprotein (GLUTARYL-COA-DEHYDROG-RXN)
   no enzyme is linked to this step in the database
7. (E)-glutaconyl-CoA + H+ => CO2 + crotonyl-CoA (EC 4.1.1.70; GLUTACONYL-COA-DECARBOXYLASE-RXN)
   no enzyme is linked to this step in the database
8. crotonyl-CoA + H2O <=> (3R)-3-hydroxybutanoyl-CoA (EC 4.2.1.55; 3-HYDROXBUTYRYL-COA-DEHYDRATASE-RXN)
   no enzyme is linked to this step in the database
9. (3R)-3-hydroxybutanoyl-CoA + NAD+ => acetoacetyl-CoA + NADH + H+ (EC 1.1.1.36; BHBDCLOS-RXN)
   no enzyme is linked to this step in the database
10. acetoacetyl-CoA + coenzyme A <=> 2 acetyl-CoA (EC 2.3.1.16, 2.3.1.9; ACETYL-COA-ACETYLTRANSFER-RXN)
   enzyme: acetyl-CoA C-acyltransferase, encoded by Zm00001eb037560, Zm00001eb059590, Zm00001eb086470, Zm00001eb222320, Zm00001eb231150, Zm00001eb258950

Genes (13): Zm00001eb048040, Zm00001eb048050, Zm00001eb129620, Zm00001eb129630, Zm00001eb192910, Zm00001eb257190, Zm00001eb378990, Zm00001eb037560, Zm00001eb059590, Zm00001eb086470, Zm00001eb222320, Zm00001eb231150, Zm00001eb258950
